Ligand: IL37
Organism: Callithrix jacchus

Receptors in cell-cell communication lists:
IL18R1: listed by ConnectomeDB2025; inferred from the human pair; PMID 25729923
SIGIRR: listed by ConnectomeDB2025; inferred from the human pair; PMID 25729923